Tetrahydrofolate interconversion in Siminovitchia acidinfaciens

Class: One-carbon metabolism. Proteins placed by automatic annotation (unreviewed entries).

Member: glycine hydroxymethyltransferase (EC 2.1.2.1). Genes: glyA (D4T97_006860, A0A429Y4W6), glyA (D4T97_000800, A0A429Y8K5)
  (6R)-5,10-methylene-5,6,7,8-tetrahydrofolate + glycine + H2O = (6S)-5,6,7,8-tetrahydrofolate + L-serine [RHEA:15481]
Member: formate--tetrahydrofolate ligase (EC 6.3.4.3). Genes: fhs (D4T97_013715, A0A429XXA4)
  (6S)-5,6,7,8-tetrahydrofolate + formate + ATP = (6R)-10-formyltetrahydrofolate + ADP + phosphate [RHEA:20221]
Member: methenyltetrahydrofolate cyclohydrolase (EC 3.5.4.9); methylenetetrahydrofolate dehydrogenase (NADP(+)) (EC 1.5.1.5). Genes: folD (D4T97_012960, A0A429XYI4)
  (6R)-5,10-methenyltetrahydrofolate + H2O = (6R)-10-formyltetrahydrofolate + H(+) [RHEA:23700]
  (6R)-5,10-methylene-5,6,7,8-tetrahydrofolate + NADP(+) = (6R)-5,10-methenyltetrahydrofolate + NADPH [RHEA:22812]
Other members. Genes: D4T97_012475 (A0A429XY88)
